Organism: Homo sapiens
Evidence: text mining, prediction, high-throughput screens or automatic expansion of pathway diagrams; not curated as such by hand

Text-mined or predicted regulation:
HSF1 (Heat shock factor protein 1) induces transcription of [this gene product] [ExTRI, GEREDB, HOCOMOCO, JASPAR, ReMap, DoRothEA confidence C; PMID 15313936, 16541486, 19353783]
AR (Androgen receptor) induces transcription of [this gene product] [GEREDB; PMID 17148459]
PDX1 (Pancreas/duodenum homeobox protein 1) induces transcription of [this gene product] [GEREDB; PMID 17512083]
STAT1 (Signal transducer and activator of transcription 1-alpha/beta) induces transcription of [this gene product] [GEREDB, PAZAR, DoRothEA confidence D; PMID 16652143]
TP53 (Cellular tumor antigen p53) induces transcription of [this gene product] [GEREDB; PMID 15802022]
Transcription factors without a cited paper, each regulates transcription of [this gene product]: ATF3, CUX1, MBD1, NEUROD1, NR5A2, SOX13, TCF7L2 [ReMap, DoRothEA confidence D]; CEBPA, ETS1, FOXA1, FOXP1, GATA3, HNF4A, SPI1, TFAP2C [PAZAR, DoRothEA confidence D]; CTCF, GATA2 [ENCODE-proximal, PAZAR, DoRothEA confidence D]; EP300 [ENCODE-distal]; RAD21 [ENCODE-proximal]; TAL1 [HOCOMOCO, PAZAR, DoRothEA confidence C]; TFAP2A [RegNetwork, TRED, DoRothEA confidence D]

Target: CLU
Identifier: P10909
Protein name: Clusterin